A KEGG organism pathway
Organism: Metallumcola ferriviriculae (Prokaryotes > Bacteria > Clostridia > Metallumcola)
The steps and any description are KEGG's general ones. This genome's genes are matched to them by orthology.
Only part of this genome's gene assignments is listed here.

Genes
- dnaK (MFMK1_001069): molecular chaperone DnaK [K04043]
- groL (MFMK1_003371): chaperonin GroEL [K04077; EC 5.6.1.7]
- htpG (MFMK1_001191): molecular chaperone HtpG [K04079]

Name of this pathway: Integrated stress response (ISR) signaling pathway - Metallumcola ferriviriculae
KEGG pathway dbc04156
Class: Cellular Processes > Cell growth and death
